phaeogem Ectocarpus subulatus: ceramide and sphingolipid recycling and degradation (yeast)
Organism: Ectocarpus subulatus
7 reactions and 19 genes.

reaction | equation | compartment | EC | gene rule | PMID
Phytoceramidase | a very-long-chain (2'R)-2'-hydroxy-phytoceramide + H2O → a phytosphingosine + a very-long-chain (2R)-2-hydroxy fatty acid | cytosol | - | EsuBft72_14 | -
RXN-13733 | a dihydroceramide + H2O ⇌ sphinganine + a carboxylate | cytosol | - | EsuBft72_14 | -
ATP:sphinganine 1-phosphotransferase | sphinganine + ATP → H+ + sphinganine 1-phosphate + ADP | cytosol | - | (EsuBft107_9) or (EsuBft692_14) | -
Sphinganine-1-phosphate pamlmitaldehyde-lyase | sphinganine 1-phosphate → hexadecanal + O-phosphoethanolamine | cytosol | - | (EsuBft125_12) or (EsuBft125_14) or (EsuBft125_13) or (EsuBft125_16) or (EsuBft313_6) or (EsuBft125_15) or (EsuBft313_4) or (EsuBft313_5) or (EsuBft125_17) | -
Palmitate:CoA ligase (AMP-forming) | palmitate + CoA + ATP → palmitoyl-CoA + diphosphate + AMP | cytosol | - | (EsuBft638_9) or (EsuBft144_20) or (EsuBft437_25) or (EsuBft3104_2 and EsuBft681_3) or (EsuBft223_10) or (EsuBft1886_4) or (EsuBft3104_2) | -
PHS kinase | ATP + phytosphingosine → H+ + phytosphingosine (C18) 1-phosphate + ADP | cytosol | - | (EsuBft692_14) or (EsuBft107_9) | -
RXN-13729 | phytosphingosine (C18) 1-phosphate → (R)-2-hydroxyhexadecanal + O-phosphoethanolamine | cytosol | - | (EsuBft125_12) or (EsuBft125_14) or (EsuBft125_13) or (EsuBft125_16) or (EsuBft313_6) or (EsuBft125_15) or (EsuBft313_4) or (EsuBft313_5) or (EsuBft125_17) | -